Cofactor and Prosthetic Group Biosynthesis in Hydrocarboniphaga effusa AP103
Subsystem of EMBL GEMs Hydrocarboniphaga effusa AP103, a genome-scale metabolic model of Hydrocarboniphaga effusa AP103. It holds 123 reactions and 108 genes.
The model file names no subsystems; reactions are grouped by the subsystem or pathway that their identifiers have in BiGG, VMH, KEGG or MetaCyc, so a group may be only a fragment of its pathway.

reaction | equation | compartment | EC | gene rule | PMID
ADCS: 4-amino-4-deoxychorismate synthase | Chorismate + L-Glutamine => 4-amino-4-deoxychorismate + L-Glutamate | cytosol | 2.6.1.85 | WP_007184957.1 and WP_007187012.1 | -
ADCL: 4-aminobenzoate synthase | 4-amino-4-deoxychorismate => 4-Aminobenzoate + H+ + Pyruvate | cytosol | 4.1.3.38 | WP_007184118.1 or WP_007187013.1 | -
DHPS2: Dihydropteroate synthase | 4-Aminobenzoate + 6-hydroxymethyl-dihydropterin pyrophosphate => Dihydropteroate + Diphosphate | cytosol | 2.5.1.15 | WP_007183355.1 | -
DHFS: Dihydrofolate synthase | ATP + Dihydropteroate + L-Glutamate => ADP + 7,8-Dihydrofolate + H+ + Phosphate | cytosol | 6.3.2.17 | WP_050997804.1 | -
DHFR: Dihydrofolate reductase | 7,8-Dihydrofolate + H+ + Nicotinamide adenine dinucleotide phosphate - reduced <=> Nicotinamide adenine dinucleotide phosphate + 5,6,7,8-Tetrahydrofolate | cytosol | 1.5.1.3 | WP_007185903.1 | -
DXPS: 1-deoxy-D-xylulose 5-phosphate synthase | Glyceraldehyde 3-phosphate + H+ + Pyruvate => CO2 + 1-deoxy-D-xylulose 5-phosphate | cytosol | 2.2.1.7 | WP_040454217.1 | -
DXPRIi: 1-deoxy-D-xylulose reductoisomerase | 1-deoxy-D-xylulose 5-phosphate + H+ + Nicotinamide adenine dinucleotide phosphate - reduced => 2-C-methyl-D-erythritol 4-phosphate + Nicotinamide adenine dinucleotide phosphate | cytosol | 1.1.1.267 | WP_007187562.1 | -
MEPCT: 2-C-methyl-D-erythritol 4-phosphate cytidylyltransferase | 2-C-methyl-D-erythritol 4-phosphate + CTP + H+ => 4-(cytidine 5'-diphospho)-2-C-methyl-D-erythritol + Diphosphate | cytosol | 2.7.7.60 | WP_040455321.1 | -
CDPMEK: 4-(cytidine 5'-diphospho)-2-C-methyl-D-erythritol kinase | 4-(cytidine 5'-diphospho)-2-C-methyl-D-erythritol + ATP => 2-phospho-4-(cytidine 5'-diphospho)-2-C-methyl-D-erythritol + ADP + H+ | cytosol | 2.7.1.148 | WP_007183197.1 | -
MECDPS: 2-C-methyl-D-erythritol 2,4-cyclodiphosphate synthase | 2-phospho-4-(cytidine 5'-diphospho)-2-C-methyl-D-erythritol => 2-C-methyl-D-erythritol 2,4-cyclodiphosphate + CMP | cytosol | 4.6.1.12 | WP_007187539.1 | -
MECDPDH2: 2C-methyl-D-erythritol 2,4 cyclodiphosphate dehydratase | 2-C-methyl-D-erythritol 2,4-cyclodiphosphate + Nicotinamide adenine dinucleotide - reduced => 1-hydroxy-2-methyl-2-(E)-butenyl 4-diphosphate + H2O + Nicotinamide adenine dinucleotide | cytosol | - | WP_007183419.1 or WP_007185649.1 | -
DMPPS: 1-hydroxy-2-methyl-2-(E)-butenyl 4-diphosphate reductase (dmpp) | H+ + 1-hydroxy-2-methyl-2-(E)-butenyl 4-diphosphate + Nicotinamide adenine dinucleotide - reduced => Dimethylallyl diphosphate + H2O + Nicotinamide adenine dinucleotide | cytosol | 1.17.1.2 | WP_007186231.1 or WP_007186992.1 | -
DMATT: Dimethylallyltranstransferase | Dimethylallyl diphosphate + Isopentenyl diphosphate => Geranyl diphosphate + Diphosphate | cytosol | 2.5.1.1 | WP_007186145.1 | -
GRTT: Geranyltranstransferase | Geranyl diphosphate + Isopentenyl diphosphate => Farnesyl diphosphate + Diphosphate | cytosol | 2.5.1.10 | WP_007186145.1 | -
HEMEOS: Heme O synthase | Farnesyl diphosphate + H2O + Protoheme => Heme O + Diphosphate | cytosol | 2.5.1.- | WP_007184354.1 | -
OCTDPS: Octaprenyl pyrophosphate synthase | Farnesyl diphosphate + 5 Isopentenyl diphosphate => All-trans-Octaprenyl diphosphate + 5 Diphosphate | cytosol | 2.5.1.90 | WP_007183220.1 | -
DHNAOT: 1,4-dihydroxy-2-naphthoate octaprenyltransferase | 1,4-Dihydroxy-2-naphthoate + All-trans-Octaprenyl diphosphate => 2-Demethylmenaquinone 8 + CO2 + H+ + Diphosphate | cytosol | - | - | -
AMMQT8_2: S-adenosylmethione:2-demethylmenaquinone methyltransferase | 2-Demethylmenaquinone 8 + S-Adenosyl-L-methionine => S-Adenosyl-L-homocysteine + H+ + Menaquinone 8 | cytosol | - | WP_007184802.1 or WP_007187477.1 | -
ASPO4: L-aspartate oxidase | L-Aspartate + Menaquinone 8 => H+ + Iminoaspartate + Menaquinol 8 | cytosol | - | WP_007183525.1 | -
QULNS: Quinolinate synthase | Dihydroxyacetone phosphate + Iminoaspartate => 2 H2O + Phosphate + Quinolinate | cytosol | 2.5.1.72 | WP_007185996.1 | -
NNDPR: Nicotinate-nucleotide diphosphorylase (carboxylating) | 2 H+ + 5-Phospho-alpha-D-ribose 1-diphosphate + Quinolinate => CO2 + Nicotinate D-ribonucleotide + Diphosphate | cytosol | 2.4.2.19 | WP_007187530.1 | -
HBZOPT: Hydroxybenzoate octaprenyltransferase | 4-Hydroxybenzoate + All-trans-Octaprenyl diphosphate => 3-Octaprenyl-4-hydroxybenzoate + Diphosphate | cytosol | 2.5.1.39 | WP_007184371.1 | -
OPHBDC: Octaprenyl-hydroxybenzoate decarboxylase | 3-Octaprenyl-4-hydroxybenzoate + H+ => 2-Octaprenylphenol + CO2 | cytosol | 4.1.1.98 | - | -
OPHHX: 2-Octaprenylphenol hydroxylase | 2-Octaprenylphenol + 0.5 O2 => 2-Octaprenyl-6-hydroxyphenol | cytosol | - | WP_007184804.1 | -
UDCPDPS: Undecaprenyl diphosphate synthase | Farnesyl diphosphate + 8 Isopentenyl diphosphate => 8 Diphosphate + Undecaprenyl diphosphate | cytosol | 2.5.1, 2.5.1.31, 2.5.1. | WP_040455325.1 | -
IPDPS: 1-hydroxy-2-methyl-2-(E)-butenyl 4-diphosphate reductase (ipdp) | H+ + 1-hydroxy-2-methyl-2-(E)-butenyl 4-diphosphate + Nicotinamide adenine dinucleotide - reduced => H2O + Isopentenyl diphosphate + Nicotinamide adenine dinucleotide | cytosol | 1.17.1.2 | WP_007186231.1 or WP_007186992.1 | -
PDX5PS: Pyridoxine 5'-phosphate synthase | 1-deoxy-D-xylulose 5-phosphate + Nicotinamide adenine dinucleotide + O-Phospho-4-hydroxy-L-threonine => CO2 + H+ + 2 H2O + Nicotinamide adenine dinucleotide - reduced + Pyridoxine 5'-phosphate + Phosphate | cytosol | - | WP_007183510.1 and WP_007185741.1 | -
PDX5POi: Pyridoxine 5'-phosphate oxidase | O2 + Pyridoxine 5'-phosphate => Hydrogen peroxide + Pyridoxal 5'-phosphate | cytosol | 1.4.3.5 | WP_007185452.1 | -
ALATA_D2: D-alanine transaminase | D-Alanine + Pyridoxal 5'-phosphate => Pyridoxamine 5'-phosphate + Pyruvate | cytosol | - | WP_007185997.1 | -
HYPOE: Hypothetical enyme | H2O + Pyridoxamine 5'-phosphate => Phosphate + Pyridoxamine | cytosol | 3.1.3.74 | - | -
PYAM5PO: Pyridoxamine 5'-phosphate oxidase | H2O + O2 + Pyridoxamine 5'-phosphate => Hydrogen peroxide + Ammonium + Pyridoxal 5'-phosphate | cytosol | 1.4.3.5 | WP_007185452.1 | -
ALATA_L2: Alanine transaminase | L-Alanine + Pyridoxal 5'-phosphate => Pyridoxamine 5'-phosphate + Pyruvate | cytosol | - | WP_007185997.1 | -
THZPSN: Thiazole phosphate synthesis | ATP + L-Cysteine + 1-deoxy-D-xylulose 5-phosphate + L-Tyrosine => 4-Methyl-5-(2-phosphoethyl)-thiazole + L-Alanine + AMP + CO2 + H+ + H2O + Diphosphate + 4-Hydroxy-benzyl alcohol | cytosol | - | WP_007186004.1 or WP_050997726.1 | -
TMPPP: Thiamine-phosphate diphosphorylase | 2-Methyl-4-amino-5-hydroxymethylpyrimidine diphosphate + 4-Methyl-5-(2-phosphoethyl)-thiazole + H+ => Diphosphate + Thiamin monophosphate | cytosol | 2.5.1.3 | WP_007184563.1 | -
TMPK: Thiamine-phosphate kinase | ATP + Thiamin monophosphate => ADP + Thiamine diphosphate | cytosol | 2.7.4.16 | WP_007185331.1 or WP_007186004.1 | -
TDP: Thiamin pyrophosphatase | H2O + Thiamine diphosphate => H+ + Phosphate + Thiamin monophosphate | cytosol | 3.6.1.15 | WP_007186997.1 | -
THZPSN3: Thiazole phosphate synthesis | ATP + Dehydroglycine + 1-deoxy-D-xylulose 5-phosphate + H+ + IscS with bound sulfur + Nicotinamide adenine dinucleotide phosphate - reduced => 4-Methyl-5-(2-phosphoethyl)-thiazole + AMP + CO2 + 2 H2O + IscS sulfur acceptor protein + Nicotinamide adenine dinucleotide phosphate + Diphosphate | cytosol | - | - | -
ICYSDS: ISC Cysteine desulfuration | L-Cysteine + IscS sulfur acceptor protein => L-Alanine + IscS with bound sulfur | cytosol | - | WP_007185896.1 or WP_007185898.1 | -
I2FE2SR: ISC [2Fe-2S] regeneration | [2Fe-1S] desulfurated iron-sulfur cluster + IscS with bound sulfur + IscU scaffold protein => 4 H+ + IscS sulfur acceptor protein + IscU with bound [2Fe-2S] cluster | cytosol | - | WP_007185898.1 and WP_007185899.1 | -
I2FE2SS2: ISC [2Fe-2S] Synthesis II | Flavin adenine dinucleotide reduced + 2 Fe2+ + 2 IscS with bound sulfur + IscU with bound [2Fe-2S] cluster => Flavin adenine dinucleotide oxidized + 6 H+ + 2 IscS sulfur acceptor protein + IscU with two bound [2Fe-2S] clusters | cytosol | - | - | -
I4FE4SR: ISC [4Fe-4S] Reduction | Flavin adenine dinucleotide reduced + 2 H+ + IscU with two bound [2Fe-2S] clusters => Flavin adenine dinucleotide oxidized + IscU with bound [4Fe-4S] cluster | cytosol | - | WP_007185899.1 | -
I4FE4ST: ISC [4Fe-4S] Transfer | 4 H+ + IscU with bound [4Fe-4S] cluster => [4Fe-4S] iron-sulfur cluster + IscU scaffold protein | cytosol | - | WP_007185899.1 and WP_007185900.1 | -
LIPOS: Lipoate synthase | [4Fe-4S] iron-sulfur cluster + 2 S-Adenosyl-L-methionine + H+ + Nicotinamide adenine dinucleotide + Octanoate (protein bound) => [2Fe-2S] iron-sulfur cluster + 2 5'-Deoxyadenosine + 2 Fe2+ + Lipoate (protein bound) + 2 L-Methionine + Nicotinamide adenine dinucleotide - reduced | cytosol | - | WP_040454136.1 | -
BTS5: Biotin synthase | [2Fe-2S] iron-sulfur cluster + S-Adenosyl-L-methionine + Dethiobiotin => [2Fe-1S] desulfurated iron-sulfur cluster + Biotin + 5'-Deoxyadenosine + H+ + L-Methionine | cytosol | - | WP_007184367.1 | -
BTS3r: Biotin synthase | Dethiobiotin + 2 Sulfur <=> Biotin + Hydrogen sulfide | cytosol | 2.8.1.6 | - | -
5DOAN: 5'-deoxyadenosine nuclosidase | 5'-Deoxyadenosine + H2O => 5'-deoxyribose + Adenine | cytosol | - | - | -
FCLT: Ferrochelatase | Fe2+ + Protoporphyrin => 2 H+ + Protoheme | cytosol | 4.99.1.1 | WP_007185622.1 | -
SHCHF: Sirohydrochlorin ferrochelatase | Fe2+ + Sirohydrochlorin => 3 H+ + Siroheme | cytosol | 4.99.1.4 | WP_007186142.1 | -
I2FE2ST: ISC [2Fe-2S] Transfer | 4 H+ + IscU with bound [2Fe-2S] cluster => [2Fe-2S] iron-sulfur cluster + IscU scaffold protein | cytosol | - | WP_007185899.1 and WP_007185900.1 | -
GLUCYS: Gamma-glutamylcysteine synthetase | ATP + L-Cysteine + L-Glutamate => ADP + Gamma-L-Glutamyl-L-cysteine + H+ + Phosphate | cytosol | 6.3.2.2 | - | -
GTHS: Glutathione synthetase | ATP + Gamma-L-Glutamyl-L-cysteine + Glycine => ADP + Reduced glutathione + H+ + Phosphate | cytosol | 6.3.2.3 | WP_007186797.1 | -
FALGTHLs: Formaldehyde glutathione ligase (spontaneous) | Formaldehyde + Reduced glutathione <=> Hydroxymethylglutathione | cytosol | 4.4.1.22 | none (spontaneous) | -
FALDH2: Formaldehyde dehydrogenase | Hydroxymethylglutathione + Nicotinamide adenine dinucleotide <=> S-Formylglutathione + H+ + Nicotinamide adenine dinucleotide - reduced | cytosol | 1.1.1, 1.1.1.284 | WP_007186390.1 | -
SFGTHi: S-Formylglutathione hydralase | S-Formylglutathione + H2O => Formate + Reduced glutathione + H+ | cytosol | 3.1.2.12 | WP_007184646.1 or WP_007186052.1 | -
GTHOr: Glutathione oxidoreductase | Oxidized glutathione + H+ + Nicotinamide adenine dinucleotide phosphate - reduced <=> 2 Reduced glutathione + Nicotinamide adenine dinucleotide phosphate | cytosol | 1.8.1.7 | WP_007187367.1 | -
GLUTRS: Glutamyl-tRNA synthetase | ATP + L-Glutamate + TRNA (Glu) => AMP + L-Glutamyl-tRNA(Glu) + Diphosphate | cytosol | 6.1.1.24 | WP_007186789.1 or WP_040454797.1 | -
GLUTRR: Glutamyl-tRNA reductase | L-Glutamyl-tRNA(Glu) + H+ + Nicotinamide adenine dinucleotide phosphate - reduced => L-Glutamate 1-semialdehyde + Nicotinamide adenine dinucleotide phosphate + TRNA (Glu) | cytosol | 1.2.1.70 | WP_007183194.1 | -
G1SAT: Glutamate-1-semialdehyde aminotransferase | L-Glutamate 1-semialdehyde <=> 5-Amino-4-oxopentanoate | cytosol | 5.4.3.8 | WP_007184722.1 | -
PPBNGS: Porphobilinogen synthase | 2 5-Amino-4-oxopentanoate => H+ + 2 H2O + Porphobilinogen | cytosol | 4.2.1.24 | WP_007184527.1 | -
HMBS: Hydroxymethylbilane synthase | H2O + 4 Porphobilinogen => Hydroxymethylbilane + 4 Ammonium | cytosol | 4.3.1.8 | WP_007184829.1 | -
UPP3S: Uroporphyrinogen-III synthase | Hydroxymethylbilane => H2O + Uroporphyrinogen III | cytosol | 4.2.1.75 | WP_083844473.1 | -
UPP3MT: Uroporphyrinogen methyltransferase | 2 S-Adenosyl-L-methionine + Uroporphyrinogen III => 2 S-Adenosyl-L-homocysteine + Dihydrosirohydrochlorin + H+ | cytosol | 2.1.1.107 | WP_007185685.1 or WP_007186142.1 | -
SHCHD2: Sirohydrochlorin dehydrogenase (NAD) | Dihydrosirohydrochlorin + Nicotinamide adenine dinucleotide => H+ + Nicotinamide adenine dinucleotide - reduced + Sirohydrochlorin | cytosol | 1.3.1.76 | WP_007186142.1 | -
UPPDC1: Uroporphyrinogen decarboxylase (uroporphyrinogen III) | 4 H+ + Uroporphyrinogen III => 4 CO2 + Coproporphyrinogen III | cytosol | 4.1.1.37 | WP_007184854.1 | -
CPPPGO: Coproporphyrinogen oxidase (O2 required) | Coproporphyrinogen III + 2 H+ + O2 => 2 CO2 + 2 H2O + Protoporphyrinogen IX | cytosol | 1.3.3.3 | WP_007184768.1 | -
PPPGO: Protoporphyrinogen oxidase (aerobic) | 1.5 O2 + Protoporphyrinogen IX => 3 H2O + Protoporphyrin | cytosol | 1.3.3.4 | WP_007183191.1 or WP_007183320.1 or WP_007185242.1 | -
CPPPGO2: Oxygen Independent coproporphyrinogen-III oxidase | 2 S-Adenosyl-L-methionine + Coproporphyrinogen III => 2 CO2 + 2 5'-Deoxyadenosine + 2 L-Methionine + Protoporphyrinogen IX | cytosol | 1.3.99.22 | WP_007184647.1 or WP_083844433.1 | -
OHPBAT: O-Phospho-4-hydroxy-L-threonine:2-oxoglutarate aminotransferase | L-Glutamate + 2-Oxo-3-hydroxy-4-phosphobutanoate <=> 2-Oxoglutarate + O-Phospho-4-hydroxy-L-threonine | cytosol | 2.6.1.52 | WP_007186985.1 | -
4HTHRS: 4-Hydroxy-L-threonine synthase | H2O + O-Phospho-4-hydroxy-L-threonine => 4-Hydroxy-L-threonine + Phosphate | cytosol | 4.2.3.1 | WP_007187397.1 | -
AMMQLT8: S-adenosylmethione:2-demthylmenaquinole methyltransferase (menaquinone 8) | 2-Demethylmenaquinol 8 + S-Adenosyl-L-methionine => S-Adenosyl-L-homocysteine + H+ + Menaquinol 8 | cytosol | 2.1.1.163 | WP_007184802.1 | -
AMPMS: 4-amino-2-methyl-5-phosphomethylpyrimidine synthetase | 5-amino-1-(5-phospho-D-ribosyl)imidazole + H2O => 4-Amino-2-methyl-5-phosphomethylpyrimidine + 2 Formate + 4 H+ | cytosol | - | WP_007186366.1 | -
PMPK: Phosphomethylpyrimidine kinase | 4-Amino-2-methyl-5-phosphomethylpyrimidine + ATP => 2-Methyl-4-amino-5-hydroxymethylpyrimidine diphosphate + ADP | cytosol | 2.7.4.7 | WP_007184563.1 | -
2MAHMP: 2-Methyl-4-amino-5-hydroxymethylpyrimidine diphosphatase | 2-Methyl-4-amino-5-hydroxymethylpyrimidine diphosphate + H2O => 4-Amino-2-methyl-5-phosphomethylpyrimidine + H+ + Phosphate | cytosol | - | WP_007186997.1 | -
AMPMS2: 4-amino-2-methyl-5-phosphomethylpyrimidine synthetase | 5-amino-1-(5-phospho-D-ribosyl)imidazole + H2O + Nicotinamide adenine dinucleotide => 4-Amino-2-methyl-5-phosphomethylpyrimidine + 2 Formate + 3 H+ + Nicotinamide adenine dinucleotide - reduced | cytosol | - | WP_007186366.1 | -
ASP1DC: Aspartate 1-decarboxylase | L-Aspartate + H+ => Beta-Alanine + CO2 | cytosol | 4.1.1.15 | WP_040455684.1 | -
PANTS: Pantothenate synthase | Beta-Alanine + ATP + (R)-Pantoate => AMP + H+ + (R)-Pantothenate + Diphosphate | cytosol | 6.3.2.1 | WP_007187617.1 | -
PNTK: Pantothenate kinase | ATP + (R)-Pantothenate => D-4'-Phosphopantothenate + ADP + H+ | cytosol | 2.7.1.33 | WP_007185421.1 | -
PPNCL2: Phosphopantothenate-cysteine ligase | D-4'-Phosphopantothenate + CTP + L-Cysteine => N-((R)-4-Phosphopantothenoyl)-L-cysteine + CMP + H+ + Diphosphate | cytosol | 6.3.2.5 | WP_007185388.1 | -
PPCDC: Phosphopantothenoylcysteine decarboxylase | N-((R)-4-Phosphopantothenoyl)-L-cysteine + H+ => CO2 + Pantetheine 4'-phosphate | cytosol | 4.1.1.36 | WP_007185388.1 | -
PTPATi: Pantetheine-phosphate adenylyltransferase | ATP + H+ + Pantetheine 4'-phosphate => Dephospho-CoA + Diphosphate | cytosol | 2.7.7.3 | WP_007185340.1 | -
DPCOAK: Dephospho-CoA kinase | ATP + Dephospho-CoA => ADP + Coenzyme A + H+ | cytosol | 2.7.1.24 | WP_007185261.1 | -
ASPO3: L-aspartate oxidase | L-Aspartate + Ubiquinone-8 => H+ + Iminoaspartate + Ubiquinol-8 | cytosol | - | WP_007183525.1 | -
ASPO5: L-aspartate oxidase | L-Aspartate + Fumarate => H+ + Iminoaspartate + Succinate | cytosol | 1.5.99 | WP_007183525.1 | -
ASPO6: L-aspartate oxidase | L-Aspartate + O2 => H+ + Hydrogen peroxide + Iminoaspartate | cytosol | 1.4.3.16 | WP_007183525.1 | -
BTS2: Biotin synthase (ala-L producing) | L-Cysteine + Dethiobiotin => L-Alanine + Biotin + 2 H+ | cytosol | - | WP_007184367.1 | -
BTS4: Biotin synthase | S-Adenosyl-L-methionine + Dethiobiotin + Sulfur => Biotin + 5'-Deoxyadenosine + H+ + L-Methionine | cytosol | 2.8.1.6 | WP_007184367.1 | -
DB4PS: 3,4-Dihydroxy-2-butanone-4-phosphate synthase | D-Ribulose 5-phosphate => 3,4-dihydroxy-2-butanone 4-phosphate + Formate + H+ | cytosol | 4.1.99.12 | WP_007186001.1 | -
RBFSa: Riboflavin synthase | 4-(1-D-Ribitylamino)-5-aminouracil + 3,4-dihydroxy-2-butanone 4-phosphate => 6,7-Dimethyl-8-(1-D-ribityl)lumazine + 2 H2O + Phosphate | cytosol | 2.5.1.78 | WP_007184529.1 or WP_007186002.1 | -
RBFSb: Riboflavin synthase | 2 6,7-Dimethyl-8-(1-D-ribityl)lumazine => 4-(1-D-Ribitylamino)-5-aminouracil + Riboflavin | cytosol | 2.5.1.9 | WP_007184529.1 or WP_007186000.1 | -
RBFK: Riboflavin kinase | ATP + Riboflavin => ADP + FMN + H+ | cytosol | 2.7.1.26 | WP_007186228.1 | -
FMNAT: FMN adenylyltransferase | ATP + FMN + H+ => Flavin adenine dinucleotide oxidized + Diphosphate | cytosol | 2.7.7.2 | WP_007186228.1 | -
FMNRx: FMN reductase | FMN + H+ + Nicotinamide adenine dinucleotide - reduced => Reduced FMN + Nicotinamide adenine dinucleotide | cytosol | 1.5.1.42 | WP_007184946.1 | -
E4PD: Erythrose 4-phosphate dehydrogenase | D-Erythrose 4-phosphate + H2O + Nicotinamide adenine dinucleotide <=> 4-Phospho-D-erythronate + 2 H+ + Nicotinamide adenine dinucleotide - reduced | cytosol | 1.2.1.72 | WP_007184938.1 | -
PERD: Erythronate 4-phosphate (4per) dehydrogenase | 4-Phospho-D-erythronate + Nicotinamide adenine dinucleotide <=> H+ + Nicotinamide adenine dinucleotide - reduced + 2-Oxo-3-hydroxy-4-phosphobutanoate | cytosol | 1.1.1.290 | - | -
FADRx: FAD reductase | Flavin adenine dinucleotide oxidized + H+ + Nicotinamide adenine dinucleotide - reduced => Flavin adenine dinucleotide reduced + Nicotinamide adenine dinucleotide | cytosol | 1.5.1.45 | WP_007187254.1 | -
GDPDPK: GDP diphosphokinase | ATP + GDP => AMP + H+ + Guanosine 3',5'-bis(diphosphate) | cytosol | 2.7.6.5 | WP_007185444.1 | -
PPGPPDP: Guanosine-3',5'-bis(diphosphate) 3'-diphosphatase | H2O + Guanosine 3',5'-bis(diphosphate) => GDP + Diphosphate | cytosol | 3.1.7.2 | WP_007183366.1 or WP_007185444.1 | -
GTHRDHpp: Glutathione hydralase (periplasmic) | Reduced glutathione + H2O => Cys-Gly + L-Glutamate | periplasm | 3.4.19, 3.4.19.13 | WP_083844524.1 | -
GTPCI: GTP cyclohydrolase I | GTP + H2O => 2-Amino-4-hydroxy-6-(erythro-1,2,3-trihydroxypropyl)dihydropteridine triphosphate + Formate + H+ | cytosol | 3.5.4.16 | WP_007184458.1 or WP_007186556.1 | -
DNTPPA: Dihydroneopterin triphosphate pyrophosphatase | 2-Amino-4-hydroxy-6-(erythro-1,2,3-trihydroxypropyl)dihydropteridine triphosphate + H2O => Dihydroneopterin monophosphate + H+ + Diphosphate | cytosol | 3.6.1.67 | WP_007184044.1 or WP_007185252.1 or WP_007185258.1 or WP_007185906.1 or WP_040453405.1 | -
DNMPPA: Dihydroneopterin monophosphate dephosphorylase | Dihydroneopterin monophosphate + H2O => Dihydroneopterin + Phosphate | cytosol | 3.6.1.- | WP_007184044.1 or WP_007185906.1 or WP_040453405.1 | -
DHNPA2r: Dihydroneopterin aldolase reversible | Dihydroneopterin <=> 6-hydroxymethyl dihydropterin + Glycolaldehyde | cytosol | 4.1.2.25 | WP_007183478.1 | -
HPPK2: 6-hydroxymethyl-dihydropterin pyrophosphokinase | 6-hydroxymethyl dihydropterin + ATP => 6-hydroxymethyl-dihydropterin pyrophosphate + AMP + H+ | cytosol | 2.7.6.3 | WP_007187619.1 | -
GTPCII2: GTP cyclohydrolase II (25drapp) | GTP + 3 H2O => 2,5-Diamino-6-(ribosylamino)-4-(3H)-pyrimidinone 5'-phosphate + Formate + 2 H+ + Diphosphate | cytosol | 3.5.4.25 | WP_040455582.1 | -
DHPPDA2: Diaminohydroxyphosphoribosylaminopryrimidine deaminase (25drapp) | 2,5-Diamino-6-(ribosylamino)-4-(3H)-pyrimidinone 5'-phosphate + H+ + H2O => 5-Amino-6-(5'-phosphoribosylamino)uracil + Ammonium | cytosol | 3.5.4.26 | WP_007185999.1 or WP_083844514.1 | -
APRAUR: 5-amino-6-(5-phosphoribosylamino)uracil reductase | 5-Amino-6-(5'-phosphoribosylamino)uracil + H+ + Nicotinamide adenine dinucleotide phosphate - reduced => 5-Amino-6-(5'-phosphoribitylamino)uracil + Nicotinamide adenine dinucleotide phosphate | cytosol | 1.1.1.193 | WP_007185999.1 or WP_083844514.1 | -
PMDPHT: Pyrimidine phosphatase | 5-Amino-6-(5'-phosphoribitylamino)uracil + H2O => 4-(1-D-Ribitylamino)-5-aminouracil + Phosphate | cytosol | 3.1.3.- | - | -
GTPDPK: GTP diphosphokinase | ATP + GTP => AMP + Guanosine 3'-diphosphate 5'-triphosphate + H+ | cytosol | 2.7.6.5 | - | -
GDPTPDP: Guanosine 3'-diphosphate 5'-triphosphate 3'-diphosphatase | Guanosine 3'-diphosphate 5'-triphosphate + H2O => GTP + Diphosphate | cytosol | 3.1.7.2 | WP_007183366.1 or WP_007185444.1 | -
GTPDPDP: Guanosine-5'-triphosphate,3'-diphosphate diphosphatase | Guanosine 3'-diphosphate 5'-triphosphate + H2O => H+ + Phosphate + Guanosine 3',5'-bis(diphosphate) | cytosol | 3.6.1.40 | WP_007184730.1 | -
HMPK1: Hydroxymethylpyrimidine kinase (ATP) | 4-Amino-5-hydroxymethyl-2-methylpyrimidine + ATP => 4-Amino-2-methyl-5-phosphomethylpyrimidine + ADP + H+ | cytosol | 2.7.1.49 | WP_007184563.1 | -
LIPOCT: Lipoyl(octanoyl) transferase | H+ + Octanoyl-ACP (n-C8:0ACP) => Acyl carrier protein + Octanoate (protein bound) | cytosol | - | WP_007185779.1 | -
MOHMT: 3-methyl-2-oxobutanoate hydroxymethyltransferase | 3-Methyl-2-oxobutanoate + H2O + 5,10-Methylenetetrahydrofolate => 2-Dehydropantoate + 5,6,7,8-Tetrahydrofolate | cytosol | 2.1.2.11 | WP_040455687.1 | -
DPR: 2-dehydropantoate 2-reductase | 2-Dehydropantoate + H+ + Nicotinamide adenine dinucleotide phosphate - reduced => Nicotinamide adenine dinucleotide phosphate + (R)-Pantoate | cytosol | 1.1.1.169 | WP_007186455.1 | -
NADDP: NAD diphosphatase | H2O + Nicotinamide adenine dinucleotide => AMP + 2 H+ + NMN | cytosol | 3.6.1.9 | WP_007186560.1 | -
NMNAT: Nicotinamide-nucleotide adenylyltransferase | ATP + H+ + NMN => Nicotinamide adenine dinucleotide + Diphosphate | cytosol | 2.7.7.18 | WP_007184193.1 | -
NADK: NAD kinase | ATP + Nicotinamide adenine dinucleotide => ADP + H+ + Nicotinamide adenine dinucleotide phosphate | cytosol | 2.7.1.23 | WP_007183394.1 | -
NADN: NAD nucleosidase | H2O + Nicotinamide adenine dinucleotide => ADPribose + H+ + Nicotinamide | cytosol | 3.5.1.- | - | -
NNAM: Nicotinamidase | H2O + Nicotinamide => Nicotinate + Ammonium | cytosol | 3.5.1.19 | WP_007187032.1 or WP_040454192.1 | -
NPHS: Naphthoate synthase | O-Succinylbenzoyl-CoA => Coenzyme A + 1,4-Dihydroxy-2-naphthoate | cytosol | 4.1.3.36 | WP_007186690.1 | -
PYDXK: Pyridoxal kinase | ATP + Pyridoxal => ADP + H+ + Pyridoxal 5'-phosphate | cytosol | 2.7.1.35 | - | -
RNMK: Ribosylnicotinamide kinase | ATP + N Ribosylnicotinamide C11H15N2O5 => ADP + H+ + NMN | cytosol | 2.7.1.22 | WP_007183968.1 | -
TYRL: Tyrosine lyase | S-Adenosyl-L-methionine + Nicotinamide adenine dinucleotide phosphate - reduced + L-Tyrosine => P-Cresol + 5'-Deoxyadenosine + Dehydroglycine + H+ + L-Methionine + Nicotinamide adenine dinucleotide phosphate | cytosol | 4.1.99.19 | WP_007185398.1 | -